# Viral life cycle - HIV-1 - Leifsonia shinshuensis
KEGG pathway lse03250
Organism: Leifsonia shinshuensis (Prokaryotes > Bacteria > Actinomycetota > Leifsonia)
Projected from a reference pathway through KEGG orthologs, so not all of it need apply to this organism.
Only part of this genome's gene assignments is listed here.
Class: Genetic Information Processing > Information processing in viruses

Genes
* F1C12_14420: peptidylprolyl isomerase [K03767; EC 5.2.1.8]
